Organism: Strix occidentalis caurina. Proteins placed by automatic annotation (unreviewed entries).

Other members. Genes: ENSSOCG00000008364.1 (A0A8D0KV57)

Pathway: N(7)-methylguanine-tRNA biosynthesis (trna modification) in Strix occidentalis caurina.
